Anther and pollen development

Organism: Beta vulgaris
Source: Plant Reactome R-BVU-8986768; GO: anther development (GO:0048653)

Inferred computationally, by protein orthology, from the curated rice pathway; names of forms and residue numbers follow that pathway's proteins.

Part of: Reproductive structure development

Steps (the source gives no order):

1. Localization of CP1
Outputs: LOC104904978
Location: extracellular region

2. Localization of DEX1
Outputs: LOC104893817
Location: endoplasmic reticulum membrane

3. Localization of DPW
Outputs: LOC104889660
Location: plastid

Members (3): LOC104889660, LOC104893817, LOC104904978